EMBL GEMs Kibdelosporangium phytohabitans KLBMP1111: Transport, extracellular
Organism: Kibdelosporangium phytohabitans KLBMP1111
41 reactions and 26 genes.
The model file names no subsystems; reactions are grouped by the subsystem or pathway that their identifiers have in BiGG, VMH, KEGG or MetaCyc, so a group may be only a fragment of its pathway.

- 4-Aminobutanoate [extracellular space] + H+ [extracellular space] ⇌ 4-Aminobutanoate [cytosol] + H+ [cytosol]. 4 aminobutyrate reversible transport in via proton symport, encoded by WP_054290263.1 or WP_054291458.1.
- Acetaldehyde [extracellular space] ⇌ Acetaldehyde [cytosol]. Acetaldehyde reversible transport, spontaneous (no gene).
- Adenine [extracellular space] + H+ [extracellular space] → Adenine [cytosol] + H+ [cytosol]. Adenine transport in via proton symport, encoded by WP_054297433.1.
- L-Arginine [extracellular space] + H+ [extracellular space] → L-Arginine [cytosol] + H+ [cytosol]. L arganine reversible transport via proton symport, encoded by WP_054295484.1.
- L-Arginine [extracellular space] ⇌ L-Arginine [cytosol]. ARGtiDF, encoded by WP_054291257.1.
- L-Aspartate [extracellular space] + 2 H+ [extracellular space] → L-Aspartate [cytosol] + 2 H+ [cytosol]. Aspartate transport via proton symport (2 H), encoded by WP_054295536.1.
- Benzoate [extracellular space] ⇌ Benzoate [cytosol]. Benzoate transport (diffusion), spontaneous (no gene).
- CO2 [extracellular space] ⇌ CO2 [cytosol]. CO2 transporter via diffusion, spontaneous (no gene).
- Deoxyadenosine [extracellular space] + H+ [extracellular space] → Deoxyadenosine [cytosol] + H+ [cytosol]. Deoxyadenosine transport in via proton symport, encoded by WP_054295383.1.
- ATP [cytosol] + H2O [cytosol] + Deoxyribose [extracellular space] → ADP [cytosol] + H+ [cytosol] + Phosphate [cytosol] + Deoxyribose [cytosol]. Deoxyribose transport via ABC system, no gene assigned.
- Ethanolamine [extracellular space] ⇌ Ethanolamine [cytosol]. Ethanolamine transport via diffusion  extracellular, no gene assigned.
- L-Fucose [extracellular space] + H+ [extracellular space] ⇌ L-Fucose [cytosol] + H+ [cytosol]. L-fucose transport via proton symport, no gene assigned.
- Fumarate [extracellular space] + 2 H+ [extracellular space] → Fumarate [cytosol] + 2 H+ [cytosol]. Fumarate transport via proton symport (2 H), encoded by WP_054295536.1.
- D-Glucose [extracellular space] + H+ [extracellular space] → D-Glucose [cytosol] + H+ [cytosol]. D-glucose transport in via proton symport, encoded by WP_054296521.1.
- D-Glyceraldehyde [extracellular space] ⇌ D-Glyceraldehyde [cytosol]. Glyceraldehyde facilitated diffusion, encoded by WP_054292206.1 or WP_054297471.1.
- Glycerol [cytosol] ⇌ Glycerol [extracellular space]. Glycerol transport via channel, encoded by WP_054292206.1 or WP_054297471.1.
- Guanosine [extracellular space] + H+ [extracellular space] → Guanosine [cytosol] + H+ [cytosol]. Guanosine transport in via proton symport, encoded by WP_054295383.1.
- Guanine [extracellular space] + H+ [extracellular space] → Guanine [cytosol] + H+ [cytosol]. Guanine reversible transport via proton symport, encoded by WP_054288011.1 or WP_054290772.1 or WP_054297433.1.
- H2O [extracellular space] ⇌ H2O [cytosol]. H2O transport via diffusion, spontaneous (no gene).
- Hydrogen sulfide [extracellular space] ⇌ Hydrogen sulfide [cytosol]. H2St, spontaneous (no gene).
- H+ [extracellular space] + Hypoxanthine [extracellular space] → H+ [cytosol] + Hypoxanthine [cytosol]. Hypoxanthine reversible transport via proton symport, encoded by WP_054288011.1 or WP_054290772.1.
- H+ [extracellular space] + L-Idonate [extracellular space] ⇌ H+ [cytosol] + L-Idonate [cytosol]. L-idonate transport via proton symport, reversible (EC 3.6.3), encoded by WP_054297285.1.
- H+ [extracellular space] + Potassium [extracellular space] → H+ [cytosol] + Potassium [cytosol]. Potassium reversible transport  via proton symport, encoded by WP_054291587.1.
- H+ [extracellular space] + L-Lactate [extracellular space] ⇌ H+ [cytosol] + L-Lactate [cytosol]. L lactate reversible transport via proton symport, encoded by WP_054295654.1.
- L-Lysine [extracellular space] ⇌ L-Lysine [cytosol]. LYStiDF, encoded by WP_054291257.1.
- 2 H+ [extracellular space] + L-Malate [extracellular space] → 2 H+ [cytosol] + L-Malate [cytosol]. Malate transport via proton symport (2 H), encoded by WP_054295536.1.
- Sodium [cytosol] + H+ [extracellular space] → H+ [cytosol] + Sodium [extracellular space]. Sodium proton antiporter  HNA is 11, encoded by WP_054288245.1 or WP_054290832.1 or WP_054294731.1.
- Ammonium [extracellular space] ⇌ Ammonium [cytosol]. Ammonia reversible transport, encoded by WP_083472873.1 (can also be spontaneous).
- Nitric oxide [extracellular space] ⇌ Nitric oxide [cytosol]. NO transport (diffusion), no gene assigned.
- O2 [extracellular space] ⇌ O2 [cytosol]. O2 transport  diffusion, spontaneous (no gene).
- Ornithine [extracellular space] ⇌ Ornithine [cytosol]. Ornithine transport via diffusion, encoded by WP_054291257.1.
- H+ [extracellular space] + (R)-Pantothenate [extracellular space] ⇌ H+ [cytosol] + (R)-Pantothenate [cytosol]. Pantothenate reversible transport via proton symport, encoded by WP_054293458.1.
- Sodium [extracellular space] + (R)-Pantothenate [extracellular space] ⇌ Sodium [cytosol] + (R)-Pantothenate [cytosol]. Pantothenate sodium symporter, encoded by WP_054293561.1.
- H+ [extracellular space] + L-Proline [extracellular space] ⇌ H+ [cytosol] + L-Proline [cytosol]. L proline reversible transport via proton symport, encoded by WP_054291458.1 or WP_054293561.1 or WP_054296223.1 or WP_083471900.1.
- H+ [extracellular space] + Pyruvate [extracellular space] ⇌ H+ [cytosol] + Pyruvate [cytosol]. Pyruvate transport in via proton symport, encoded by WP_054295654.1.
- Spermidine [cytosol] + H+ [extracellular space] → H+ [cytosol] + Spermidine [extracellular space]. Spermidine transport out via proton antiport, encoded by WP_054296521.1.
- Urea [extracellular space] ⇌ Urea [cytosol]. Urea transport via facilitate diffusion, encoded by WP_054292206.1 or WP_054297471.1 or WP_083472211.1.
- H+ [extracellular space] + Xanthosine [extracellular space] ⇌ H+ [cytosol] + Xanthosine [cytosol]. Xanthosine transport in via proton symport, encoded by WP_054295383.1.
- Succinate [cytosol] + Citrate [extracellular space] → Citrate [cytosol] + Succinate [extracellular space]. Citrate transport via succinate antiport, encoded by WP_054292159.1.
- 2 H+ [extracellular space] + Succinate [extracellular space] → 2 H+ [cytosol] + Succinate [cytosol]. Succinate transport via proton symport (2 H), encoded by WP_054295536.1.
- H+ [extracellular space] + Succinate [extracellular space] ⇌ H+ [cytosol] + Succinate [cytosol]. Succinate transport via proton symport, encoded by WP_054294227.1 or WP_054295536.1.

Genes: WP_054290263.1, WP_054291458.1, WP_054297433.1, WP_054295484.1, WP_054291257.1, WP_054295536.1, WP_054292159.1, WP_054295383.1, WP_054296521.1, WP_054292206.1, WP_054297471.1, WP_054288011.1, WP_054290772.1, WP_054297285.1, WP_054291587.1, WP_054295654.1, WP_054288245.1, WP_054290832.1, WP_054294731.1, WP_083472873.1, WP_054293458.1, WP_054293561.1, WP_054296223.1, WP_083471900.1, WP_054294227.1, WP_083472211.1